One subsystem of Gut microbiome atlas model msp_0867, a genome-scale metabolic model of unclassified Clostridiales 5 (metagenomic species pangenome msp_0867): 11 reactions.
The model file names no subsystems; reactions are grouped by the subsystem or pathway that their identifiers have in BiGG, VMH, KEGG or MetaCyc, so a group may be only a fragment of its pathway.

reaction | equation | compartment | EC | gene rule | PMID
3-Fumarylpyruvate acylhydrolase | H2O + 3-Fumarylpyruvate → Pyruvate + H+ + Fumarate | cytosol | 3.7.1.5 | - | -
rxn01203 | 2,4-Dihydroxyhept-2-enedioate → Pyruvate + 4-Oxobutanoate | cytosol | 4.1.2.- | - | -
Tyramine:oxygen oxidoreductase(deaminating)(flavin-containing) | H2O + O2 + Tyramine → NH3 + H2O2 + 4-Hydroxyphenylacetaldehyde | cytosol | 1.4.3.4, 1.4.3.6, 1.4.99.4, 1.4.3.21 | - | -
4-[(1R)-2-Amino-1-hydroxyethyl]-1,2-benzenediol:oxygen | H2O + O2 + Arterenol → NH3 + H2O2 + 3,4-Dihydroxymandelaldehyde | cytosol | 1.4.3.4 | - | -
3,4-Dihydroxyphenylethyleneglycol:NAD+ oxidoreductase | NADH + H+ + 3,4-Dihydroxymandelaldehyde → NAD + 3,4-Dihydroxyphenylethyleneglycol | cytosol | 1.1.1.1 | - | -
4-Hydroxyphenylacetate:CoA ligase (AMP-forming) | ATP + CoA + H+ + 4-Hydroxyphenylacetate → PPi + AMP + 4-Hydroxyphenylacetyl-CoA | cytosol | 6.2.1.30, 6.2.1.- | - | -
4-[(1R)-1-Hydroxy-2-(methylamino)ethyl]-1,2-benzenediol:oxygen | H2O + O2 + L-Adrenaline → H2O2 + Methanamine + 3,4-Dihydroxymandelaldehyde | cytosol | 1.4.3.4 | - | -
4-(2-Aminoethyl)-1,2-benzenediol:oxygen | H2O + O2 + Dopamine → NH3 + H2O2 + Protocatechuatealdehyde | cytosol | 1.4.3.4, 1.4.3.6, 1.4.99.4, 1.4.3.21 | - | -
3-Methoxytyramine:oxygen oxidoreductase (deaminating) | H2O + O2 + 3-Methoxytyramine → NH3 + H2O2 + 3-Methoxy-4-hydroxyphenylacetaldehyde | cytosol | 1.4.3.4 | - | -
L-Normetanephrine:oxygen oxidoreductase (deaminating) | H2O + O2 + L-Normetanephrine → NH3 + H2O2 + 3-Methoxy-4-hydroxyphenylglycolaldehyde | cytosol | 1.4.3.4 | - | -
L-Metanephrine:oxygen oxidoreductase (deaminating) | H2O + O2 + L-Metanephrine → H2O2 + Methanamine + 3-Methoxy-4-hydroxyphenylglycolaldehyde | cytosol | 1.4.3.4 | - | -

Subsystem: Tyrosine metabolism